Tyrosine, Tryptophan, and Phenylalanine Metabolism in Corynebacterium pyruviciproducens ATCC BAA 1742
Subsystem of EMBL GEMs Corynebacterium pyruviciproducens ATCC BAA 1742, a genome-scale metabolic model of Corynebacterium pyruviciproducens ATCC BAA 1742. It holds 19 reactions and 19 genes.
The model file names no subsystems; reactions are grouped by the subsystem or pathway that their identifiers have in BiGG, VMH, KEGG or MetaCyc, so a group may be only a fragment of its pathway.

1. 3-deoxy-D-arabino-heptulosonate 7-phosphate synthetase, EC 2.5.1.54
   D-Erythrose 4-phosphate + H2O + Phosphoenolpyruvate → 2-Dehydro-3-deoxy-D-arabino-heptonate 7-phosphate + Phosphate  (cytosol)
   Genes: WP_040426914.1

2. 3-dehydroquinate synthase, EC 4.2.3.4
   2-Dehydro-3-deoxy-D-arabino-heptonate 7-phosphate → 3-Dehydroquinate + Phosphate  (cytosol)
   Genes: WP_016457595.1

3. 3-dehydroquinate dehydratase, irreversible, EC 4.2.1.10
   3-Dehydroquinate → 3-Dehydroshikimate + H2O  (cytosol)
   Genes: WP_016457594.1

4. Shikimate dehydrogenase, EC 1.1.1.282
   3-Dehydroshikimate + H+ + NADPH ⇌ NADP+ + Shikimate  (cytosol)
   Genes: WP_016457599.1 or WP_040426724.1

5. Shikimate kinase, EC 2.7.1.71
   ATP + Shikimate → ADP + H+ + Shikimate 5-phosphate  (cytosol)
   Genes: WP_016457596.1

6. 3-phosphoshikimate 1-carboxyvinyltransferase, EC 2.5.1.19
   Phosphoenolpyruvate + Shikimate 5-phosphate ⇌ 5-O-(1-Carboxyvinyl)-3-phosphoshikimate + Phosphate  (cytosol)
   Genes: WP_084594777.1

7. Chorismate synthase, EC 4.2.3.5
   5-O-(1-Carboxyvinyl)-3-phosphoshikimate → Chorismate + Phosphate  (cytosol)
   Genes: WP_016457597.1

8. Anthranilate synthase, EC 4.1.3.27
   Chorismate + L-Glutamine → Anthranilate + L-Glutamate + H+ + Pyruvate  (cytosol)
   Genes: WP_016458510.1 and WP_016458511.1

9. Anthranilate phosphoribosyltransferase, EC 2.4.2.18
   Anthranilate + 5-Phospho-alpha-D-ribose 1-diphosphate → Diphosphate + N-(5-Phospho-D-ribosyl)anthranilate  (cytosol)
   Genes: WP_016458128.1 or WP_016458511.1

10. Phosphoribosylanthranilate isomerase (irreversible), EC 5.3.1.24
   N-(5-Phospho-D-ribosyl)anthranilate → 1-(2-Carboxyphenylamino)-1-deoxy-D-ribulose 5-phosphate  (cytosol)
   Genes: WP_016458512.1 or WP_016459298.1

11. Indole-3-glycerol-phosphate synthase, EC 4.1.1.48
   1-(2-Carboxyphenylamino)-1-deoxy-D-ribulose 5-phosphate + H+ → C'-(3-Indolyl)-glycerol 3-phosphate + CO2 + H2O  (cytosol)
   Genes: WP_016458512.1 or WP_016459294.1

12. Tryptophan synthase (indoleglycerol phosphate), EC 4.2.1.20
   C'-(3-Indolyl)-glycerol 3-phosphate + L-Serine → Glyceraldehyde 3-phosphate + H2O + L-Tryptophan  (cytosol)
   Genes: WP_016458513.1 and WP_016458514.1

13. Tryptophan synthase (indoleglycerol phosphate), EC 4.2.1.20
   C'-(3-Indolyl)-glycerol 3-phosphate → Glyceraldehyde 3-phosphate + Indole  (cytosol)
   Genes: WP_016458513.1 and WP_016458514.1

14. Tryptophan synthase (indole), EC 4.2.1.20
   Indole + L-Serine → H2O + L-Tryptophan  (cytosol)
   Genes: WP_016458513.1 and WP_016458514.1

15. Phenylalanine transaminase, EC 2.6.1.9
   2-Oxoglutarate + L-Phenylalanine ⇌ L-Glutamate + Phenylpyruvate  (cytosol)
   Genes: WP_016457164.1

16. Tyrosine transaminase, EC 2.6.1.1, 2.6.1.5, 2.6.1.57
   2-Oxoglutarate + L-Tyrosine ⇌ 3-(4-Hydroxyphenyl)pyruvate + L-Glutamate  (cytosol)
   Genes: WP_016457164.1

17. Chorismate mutase, EC 5.4.99.5
   Chorismate → Prephenate  (cytosol)

18. Prephenate dehydrogenase, EC 1.3.1.12
   NAD+ + Prephenate → 3-(4-Hydroxyphenyl)pyruvate + CO2 + NADH  (cytosol)
   Genes: WP_016459163.1

19. Prephenate dehydratase, EC 4.2.1.91
   H+ + Prephenate → CO2 + H2O + Phenylpyruvate  (cytosol)
   Genes: WP_016458405.1